Organism: Caulobacter zeae. Proteins placed by automatic annotation (unreviewed entries).

Member: glycine hydroxymethyltransferase (EC 2.1.2.1); D-alanine 2-hydroxymethyltransferase (EC 2.1.2.7). Genes: glyA (SGCZBJ_20060, A0A2N5D729)
  (6R)-5,10-methylene-5,6,7,8-tetrahydrofolate + glycine + H2O = (6S)-5,6,7,8-tetrahydrofolate + L-serine [RHEA:15481]
  (6R)-5,10-methylene-5,6,7,8-tetrahydrofolate + D-alanine + H2O = 2-methylserine + (6S)-5,6,7,8-tetrahydrofolate [RHEA:10064]
Member: methylenetetrahydrofolate reductase (NADH) (EC 1.5.1.54); methylenetetrahydrofolate reductase [NAD(P)H] (EC 1.5.1.20). Genes: metF (SGCZBJ_03180, A0A2N5DQX0)
  (6S)-5-methyl-5,6,7,8-tetrahydrofolate + NAD(+) = (6R)-5,10-methylene-5,6,7,8-tetrahydrofolate + NADH + H(+) [RHEA:19821]
Member: methylenetetrahydrofolate dehydrogenase (NADP(+)) (EC 1.5.1.5); methenyltetrahydrofolate cyclohydrolase (EC 3.5.4.9). Genes: folD (SGCZBJ_08825, A0A2N5DLD7)
  (6R)-5,10-methylene-5,6,7,8-tetrahydrofolate + NADP(+) = (6R)-5,10-methenyltetrahydrofolate + NADPH [RHEA:22812]
  (6R)-5,10-methenyltetrahydrofolate + H2O = (6R)-10-formyltetrahydrofolate + H(+) [RHEA:23700]

Pathway: tetrahydrofolate interconversion (one-carbon metabolism) in Caulobacter zeae.
